Glucosamine-6-phosphate isomerase 1 (GNPDA1, UniProt A4FV08)

Organism: Bos taurus
EC: 3.5.99.6
Copies in the complex: 6

Function:
Seems to trigger calcium oscillations in mammalian eggs. These oscillations serve as the essential trigger for egg activation and early development of the embryo (By similarity).

Reactions catalysed:
Glucosamine 6-phosphate + Water => Fructose 6-phosphate + Ammonia